A KEGG organism pathway
Organism: Pectinophora gossypiella (pink bollworm) (Eukaryotes > Animals > Insects > Lepidoptera)
Genes are placed on KEGG's reference pathway by orthology. The organism may not use every step.

## Reaction sequence 1
1) D-Galactose <=> alpha-D-Galactose (R10619, EC 5.1.3.3). Catalysed by aldose 1-epimerase: 126375770, 126380108.
2) alpha-D-Galactose => alpha-D-Galactose 1-phosphate. ATP + alpha-D-Galactose <=> ADP + alpha-D-Galactose 1-phosphate (R01092, EC 2.7.1.6). Catalysed by galactokinase: 126368935.
3) alpha-D-Galactose 1-phosphate + UDP-glucose <=> UDP-alpha-D-galactose + D-Glucose 1-phosphate. UDP-glucose + alpha-D-Galactose 1-phosphate <=> D-Glucose 1-phosphate + UDP-alpha-D-galactose (R00955, EC 2.7.7.12). Catalysed by UDPglucose--hexose-1-phosphate uridylyltransferase: Galt (126379544).
4) UDP-alpha-D-galactose <=> UDP-glucose. UDP-glucose <=> UDP-alpha-D-galactose (R00291, EC 5.1.3.2). Catalysed by UDP-glucose 4-epimerase: 126374547, 126374630, Gale (126376638).

## Further reactions
  D-Galactose <=> Galactitol. D-Galactose + NADH + H+ <=> Galactitol + NAD+ (R01093, EC 1.1.1.21). Catalysed by aldehyde reductase: 126368961, 126378788, 126378951.
  D-Tagatose 6-phosphate <=> D-Tagatose 1,6-bisphosphate. D-Tagatose 6-phosphate + ATP <=> D-Tagatose 1,6-bisphosphate + ADP (R03236, EC 2.7.1.11). Catalysed by 6-phosphofructokinase 1: Pfk (126377600).
  D-Tagatose 6-phosphate <=> D-Tagatose 1,6-bisphosphate. CTP + D-Tagatose 6-phosphate <=> CDP + D-Tagatose 1,6-bisphosphate (R03237, EC 2.7.1.11). Catalysed by 6-phosphofructokinase 1: Pfk.
  D-Tagatose 6-phosphate <=> D-Tagatose 1,6-bisphosphate. UTP + D-Tagatose 6-phosphate <=> UDP + D-Tagatose 1,6-bisphosphate (R03238, EC 2.7.1.11). Catalysed by 6-phosphofructokinase 1: Pfk.
  D-Tagatose 6-phosphate <=> D-Tagatose 1,6-bisphosphate. ITP + D-Tagatose 6-phosphate <=> IDP + D-Tagatose 1,6-bisphosphate (R03239, EC 2.7.1.11). Catalysed by 6-phosphofructokinase 1: Pfk.
  D-Galactose <=> Galactitol. D-Galactose + NADPH + H+ <=> Galactitol + NADP+ (R01095, EC 1.1.1.21). Catalysed by aldehyde reductase: 126368961, 126378788, 126378951.
  alpha-D-Glucose <=> alpha-D-Glucose 6-phosphate. ATP + alpha-D-Glucose <=> ADP + alpha-D-Glucose 6-phosphate (R01786, EC 2.7.1.1). Catalysed by hexokinase: Hex-A (126371137), 126377740.
  alpha-D-Glucose 6-phosphate <=> alpha-D-Glucose. alpha-D-Glucose 6-phosphate + H2O <=> alpha-D-Glucose + Orthophosphate (R01788, EC 3.1.3.9). Catalysed by glucose-6-phosphatase: G6P (126378465).
  Sucrose => D-Glucose + D-Fructose. Sucrose + H2O <=> D-Fructose + D-Glucose (R00801, EC 3.2.1.20, 3.2.1.26). Catalysed by alpha-glucosidase: 126367040, 126370005, 126370295, 126380591, 126380668, 126380831; beta-fructofuranosidase: 126366274, 126366275; lysosomal alpha-glucosidase: 126370529.
  Raffinose => Melibiose. Raffinose + H2O <=> Melibiose + D-Fructose (R02410, EC 3.2.1.26). Catalysed by beta-fructofuranosidase: 126366274, 126366275.
  Stachyose => D-Gal alpha 1->6D-Gal alpha 1->6D-Glucose. Stachyose + H2O <=> D-Gal alpha 1->6D-Gal alpha 1->6D-Glucose + D-Fructose (R03635, EC 3.2.1.26). Catalysed by beta-fructofuranosidase: 126366274, 126366275.
  D-Glucose 1-phosphate <=> UDP-glucose. UTP + D-Glucose 1-phosphate <=> Diphosphate + UDP-glucose (R00289, EC 2.7.7.9). Catalysed by UTP--glucose-1-phosphate uridylyltransferase: UGP (126380332).
  D-Glucose 1-phosphate <=> alpha-D-Glucose 6-phosphate (R00959, EC 5.4.2.2). Catalysed by phosphoglucomutase: Pgm1 (126373804); phosphoglucomutase / phosphopentomutase: Pgm2a (126368402).

The pathway described above: Galactose metabolism - Pectinophora gossypiella (pink bollworm)
KEGG pathway pgw00052
Class: Metabolism > Carbohydrate metabolism

## Modules complete in this genome
  Galactose degradation, Leloir pathway, galactose => alpha-D-glucose-1P (M00632)
  UDP-Gal biosynthesis, Gal => UDP-Gal (M00554)
